Organism: Flavonifractor plautii 1_3_50AFAA. Proteins placed by automatic annotation (unreviewed entries).

Member: tRNA (guanine(46)-N(7))-methyltransferase (EC 2.1.1.33). Genes: trmB (HMPREF9460_03547, A0A096CFQ8)
  guanosine(46) in tRNA + S-adenosyl-L-methionine = N(7)-methylguanosine(46) in tRNA + S-adenosyl-L-homocysteine [RHEA:42708]

Pathway: N(7)-methylguanine-tRNA biosynthesis (trna modification) in Flavonifractor plautii 1_3_50AFAA.
